Pathway: Base excision repair - Terrabacter sp. C0L_2
KEGG pathway ted03410
Organism: Terrabacter sp. C0L_2 (Prokaryotes > Bacteria > Actinomycetota > Terrabacter)
Genes are placed on KEGG's reference pathway by orthology. The organism may not use every step.
Class: Genetic Information Processing > Replication and repair

## Genes
- nth (U5C87_07915): endonuclease III [K10773; EC 3.2.2.-, 4.2.99.18]
- U5C87_22240: uracil-DNA glycosylase [K03648; EC 3.2.2.27]
- U5C87_08910: A/G-specific adenine glycosylase [K03575; EC 3.2.2.31]
- U5C87_13170: DNA-3-methyladenine glycosylase [K03652; EC 3.2.2.21]
- U5C87_13175: DNA-3-methyladenine glycosylase [K03652; EC 3.2.2.21]
- U5C87_05790: DNA-formamidopyrimidine glycosylase family protein [K10563; EC 3.2.2.23, 4.2.99.18]
- mutM (U5C87_19205): bifunctional DNA-formamidopyrimidine glycosylase/DNA-(apurinic or apyrimidinic site) lyase [K10563; EC 3.2.2.23, 4.2.99.18]
- U5C87_02420: DNA-formamidopyrimidine glycosylase family protein [K05522; EC 3.2.2.-, 4.2.99.18]
- U5C87_04525: DNA-formamidopyrimidine glycosylase family protein [K05522; EC 3.2.2.-, 4.2.99.18]
- U5C87_01735: DNA-3-methyladenine glycosylase I [K01246; EC 3.2.2.20]
- U5C87_03065: uracil-DNA glycosylase [K21929; EC 3.2.2.27]
- U5C87_01280: exodeoxyribonuclease III [K01142; EC 3.1.11.2]
- U5C87_11030: exodeoxyribonuclease III [K01142; EC 3.1.11.2]
- U5C87_02645: deoxyribonuclease IV [K01151; EC 3.1.21.2]
- polA (U5C87_13785): DNA polymerase I [K02335; EC 2.7.7.7]
- ligA (U5C87_19645): NAD-dependent DNA ligase LigA [K01972; EC 6.5.1.2]
